DUMP biosynthesis in Microbulbifer rhizosphaerae

Class: Pyrimidine metabolism. Proteins placed by automatic annotation (unreviewed entries).

Sub-pathway: dUMP from dCTP (dUTP route)
Step 1 of 2: dCTP deaminase (EC 3.5.4.13). Genes: dcd (FHS09_000252, A0A7W4W9D9)
  dCTP + H2O + H(+) = dUTP + NH4(+) [RHEA:22680]
